Iron-sulfur cluster biosynthesis in Candidatus Kinetoplastidibacterium galati TCC219

Class: Cofactor biosynthesis. Proteins placed by automatic annotation (unreviewed entries).

Member: cysteine desulfurase (EC 2.8.1.7). Genes: iscS (ST1E_0541, M1LTT2)
  (sulfur carrier)-H + L-cysteine = (sulfur carrier)-SH + L-alanine [RHEA:43892]
